Organism: Calamus simplicifolius
Source: MapMan bin assignment (PLAZA 5.0)

Mercaptopyruvate sulfurtransferase (3):
CALSI_Maker00047542 CALSI_Maker00006634 CALSI_Maker00025262

Sulfur dioxygenase (1):
CALSI_Maker00046803

Desulfhydrase (3):
CALSI_Maker00000168, CALSI_Maker00007767, CALSI_Maker00021821

MapMan bin: Amino acid metabolism > degradation > cysteine
Identifier: 4.2.6
Parent bin: Amino acid metabolism > degradation
Child terms with annotated genes: Amino acid metabolism > degradation > cysteine > mercaptopyruvate sulfurtransferase (3); Amino acid metabolism > degradation > cysteine > sulfur dioxygenase (1); Amino acid metabolism > degradation > cysteine > cysteine desulfhydrase (3)
